Valine, leucine and isoleucine biosynthesis - Solobacterium moorei
KEGG pathway smoe00290
Organism: Solobacterium moorei (Prokaryotes > Bacteria > other Bacillota > Solobacterium)
Derived from the reference map by orthology, which does not show that the pathway is active here.
Class: Metabolism > Amino acid metabolism

## Reactions
(R)-2,3-Dihydroxy-3-methylbutanoate => 3-Methyl-2-oxobutanoic acid. (R)-2,3-Dihydroxy-3-methylbutanoate <=> 3-Methyl-2-oxobutanoic acid + H2O (R04441, EC 4.2.1.9). Catalysed by dihydroxy-acid dehydratase: RGT18_14320.
(R)-2,3-Dihydroxy-3-methylpentanoate => (S)-3-Methyl-2-oxopentanoic acid. (R)-2,3-Dihydroxy-3-methylpentanoate <=> (S)-3-Methyl-2-oxopentanoic acid + H2O (R05070, EC 4.2.1.9). Catalysed by dihydroxy-acid dehydratase: RGT18_14320.
